A KEGG organism pathway
Organism: Chelatococcus sp. CO-6 (Prokaryotes > Bacteria > Alphaproteobacteria > Chelatococcus)
Projected from a reference pathway through KEGG orthologs, so not all of it need apply to this organism.

## Reactions
- UDP-N-acetyl-alpha-D-glucosamine => UDP-N-acetyl-3-(1-carboxyvinyl)-D-glucosamine. Phosphoenolpyruvate + UDP-N-acetyl-alpha-D-glucosamine <=> UDP-N-acetyl-3-(1-carboxyvinyl)-D-glucosamine + Orthophosphate (R00660, EC 2.5.1.7). Catalysed by UDP-N-acetylglucosamine 1-carboxyvinyltransferase: AL346_11535.
- UDP-N-acetyl-3-(1-carboxyvinyl)-D-glucosamine => UDP-N-acetylmuramate. UDP-N-acetylmuramate + NAD+ <=> UDP-N-acetyl-3-(1-carboxyvinyl)-D-glucosamine + NADH + H+ (R03191, EC 1.3.1.98). Catalysed by UDP-N-acetylmuramate dehydrogenase: AL346_01830.
- UDP-N-acetylmuramate => UDP-N-acetylmuramoyl-L-alanine. ATP + UDP-N-acetylmuramate + L-Alanine <=> ADP + Orthophosphate + UDP-N-acetylmuramoyl-L-alanine (R03193, EC 6.3.2.8). Catalysed by UDP-N-acetylmuramate--alanine ligase: murC (AL346_01835).
- UDP-N-acetylmuramoyl-L-alanine => UDP-N-acetylmuramoyl-L-alanyl-D-glutamate. ATP + UDP-N-acetylmuramoyl-L-alanine + D-Glutamate <=> ADP + Orthophosphate + UDP-N-acetylmuramoyl-L-alanyl-D-glutamate (R02783, EC 6.3.2.9). Catalysed by UDP-N-acetylmuramoylalanine--D-glutamate ligase: murD (AL346_01850).
- UDP-N-acetylmuramoyl-L-alanyl-gamma-D-glutamyl-L-lysine + D-Alanyl-D-alanine => UDPMurNAc(oyl-L-Ala-D-gamma-Glu-L-Lys-D-Ala-D-Ala). ATP + UDP-N-acetylmuramoyl-L-alanyl-gamma-D-glutamyl-L-lysine + D-Alanyl-D-alanine <=> ADP + Orthophosphate + UDPMurNAc(oyl-L-Ala-D-gamma-Glu-L-Lys-D-Ala-D-Ala) (R04573, EC 6.3.2.10). Catalysed by UDP-N-acetylmuramoyl-tripeptide--D-alanyl-D-alanine ligase: AL346_01860.
- UDPMurNAc(oyl-L-Ala-D-gamma-Glu-L-Lys-D-Ala-D-Ala) + di-trans,poly-cis-Undecaprenyl phosphate => MurAc(oyl-L-Ala-D-gamma-Glu-L-Lys-D-Ala-D-Ala)-diphospho-undecaprenol. UDPMurNAc(oyl-L-Ala-D-gamma-Glu-L-Lys-D-Ala-D-Ala) + di-trans,poly-cis-Undecaprenyl phosphate <=> UMP + MurAc(oyl-L-Ala-D-gamma-Glu-L-Lys-D-Ala-D-Ala)-diphospho-undecaprenol (R05629, EC 2.7.8.13). Catalysed by phospho-N-acetylmuramoyl-pentapeptide-transferase: mraY (AL346_01855).
- MurAc(oyl-L-Ala-D-gamma-Glu-L-Lys-D-Ala-D-Ala)-diphospho-undecaprenol => Undecaprenyl-diphospho-N-acetylmuramoyl-(N-acetylglucosamine)-L-alanyl-gamma-D-glutamyl-L-lysyl-D-alanyl-D-alanine. MurAc(oyl-L-Ala-D-gamma-Glu-L-Lys-D-Ala-D-Ala)-diphospho-undecaprenol + UDP-N-acetyl-alpha-D-glucosamine <=> Undecaprenyl-diphospho-N-acetylmuramoyl-(N-acetylglucosamine)-L-alanyl-gamma-D-glutamyl-L-lysyl-D-alanyl-D-alanine + UDP (R05662, EC 2.4.1.227). Catalysed by UDP-N-acetylglucosamine--N-acetylmuramyl-(pentapeptide) pyrophosphoryl-undecaprenol N-acetylglucosamine transferase: AL346_01840.
- UDP-N-acetylmuramoyl-L-alanyl-D-glutamate => UDP-N-acetylmuramoyl-L-alanyl-gamma-D-glutamyl-meso-2,6-diaminopimelate. ATP + UDP-N-acetylmuramoyl-L-alanyl-D-glutamate + meso-2,6-Diaminoheptanedioate <=> ADP + Orthophosphate + UDP-N-acetylmuramoyl-L-alanyl-gamma-D-glutamyl-meso-2,6-diaminopimelate (R02788, EC 6.3.2.13). Catalysed by UDP-N-acetylmuramoyl-L-alanyl-D-glutamate--2,6-diaminopimelate ligase: AL346_01865.
- UDP-N-acetylmuramoyl-L-alanyl-gamma-D-glutamyl-meso-2,6-diaminopimelate + D-Alanyl-D-alanine => UDP-N-acetylmuramoyl-L-alanyl-D-glutamyl-6-carboxy-L-lysyl-D-alanyl-D-alanine. ATP + UDP-N-acetylmuramoyl-L-alanyl-gamma-D-glutamyl-meso-2,6-diaminopimelate + D-Alanyl-D-alanine <=> ADP + Orthophosphate + UDP-N-acetylmuramoyl-L-alanyl-D-glutamyl-6-carboxy-L-lysyl-D-alanyl-D-alanine (R04617, EC 6.3.2.10). Catalysed by UDP-N-acetylmuramoyl-tripeptide--D-alanyl-D-alanine ligase: AL346_01860.
- UDP-N-acetylmuramoyl-L-alanyl-D-glutamyl-6-carboxy-L-lysyl-D-alanyl-D-alanine + di-trans,poly-cis-Undecaprenyl phosphate => Undecaprenyl-diphospho-N-acetylmuramoyl-L-alanyl-D-glutamyl-meso-2,6-diaminopimeloyl-D-alanyl-D-alanine. UDP-N-acetylmuramoyl-L-alanyl-D-glutamyl-6-carboxy-L-lysyl-D-alanyl-D-alanine + di-trans,poly-cis-Undecaprenyl phosphate <=> UMP + Undecaprenyl-diphospho-N-acetylmuramoyl-L-alanyl-D-glutamyl-meso-2,6-diaminopimeloyl-D-alanyl-D-alanine (R05630, EC 2.7.8.13). Catalysed by phospho-N-acetylmuramoyl-pentapeptide-transferase: mraY.
- Undecaprenyl-diphospho-N-acetylmuramoyl-L-alanyl-D-glutamyl-meso-2,6-diaminopimeloyl-D-alanyl-D-alanine => Undecaprenyl-diphospho-N-acetylmuramoyl-(N-acetylglucosamine)-L-alanyl-D-glutamyl-meso-2,6-diaminopimeloyl-D-alanyl-D-alanine. Undecaprenyl-diphospho-N-acetylmuramoyl-L-alanyl-D-glutamyl-meso-2,6-diaminopimeloyl-D-alanyl-D-alanine + UDP-N-acetyl-alpha-D-glucosamine <=> Undecaprenyl-diphospho-N-acetylmuramoyl-(N-acetylglucosamine)-L-alanyl-D-glutamyl-meso-2,6-diaminopimeloyl-D-alanyl-D-alanine + UDP (R05032, EC 2.4.1.227). Catalysed by UDP-N-acetylglucosamine--N-acetylmuramyl-(pentapeptide) pyrophosphoryl-undecaprenol N-acetylglucosamine transferase: AL346_01840.
- UDP-N-acetyl-3-(1-carboxyvinyl)-D-glucosamine => UDP-N-acetylmuramate. UDP-N-acetylmuramate + NADP+ <=> UDP-N-acetyl-3-(1-carboxyvinyl)-D-glucosamine + NADPH + H+ (R03192, EC 1.3.1.98). Catalysed by UDP-N-acetylmuramate dehydrogenase: AL346_01830.
- D-Alanine <=> D-Alanyl-D-alanine. ATP + 2 D-Alanine <=> ADP + Orthophosphate + D-Alanyl-D-alanine (R01150, EC 6.3.2.4). Catalysed by D-alanine-D-alanine ligase: AL346_01825, AL346_23680.
- trans,trans-Farnesyl diphosphate => di-trans,poly-cis-Undecaprenyl diphosphate. trans,trans-Farnesyl diphosphate + 8 Isopentenyl diphosphate <=> di-trans,poly-cis-Undecaprenyl diphosphate + 8 Diphosphate (R06447, EC 2.5.1.31). Catalysed by undecaprenyl diphosphate synthase: AL346_17745.
- di-trans,poly-cis-Undecaprenyl diphosphate => di-trans,poly-cis-Undecaprenyl phosphate. di-trans,poly-cis-Undecaprenyl diphosphate + H2O <=> di-trans,poly-cis-Undecaprenyl phosphate + Orthophosphate (R05627, EC 3.6.1.27). Catalysed by undecaprenyl-diphosphatase: AL346_06600.

## Other genes on the map
- AL346_08320: peptidoglycan transglycosylase [K03814; EC 2.4.99.28]
- AL346_07915: penicillin-binding protein [K05366; EC 2.4.99.28, 3.4.16.4]
- AL346_13845: penicillin-binding protein [K05366; EC 2.4.99.28, 3.4.16.4]
- AL346_18705: penicillin-binding protein [K05366; EC 2.4.99.28, 3.4.16.4]
- AL346_20155: penicillin-binding protein [K05367; EC 2.4.99.28]
- AL346_01845: cell division protein FtsW [K03588; EC 2.4.99.28]
- AL346_01870: penicillin-binding protein [K03587; EC 3.4.16.4]
- AL346_18520: D-alanyl-D-alanine carboxypeptidase [K07258; EC 3.4.16.4]

Name of this pathway: Peptidoglycan biosynthesis - Chelatococcus sp. CO-6
KEGG pathway chel00550
Class: Metabolism > Glycan biosynthesis and metabolism
